ADP-L-glycero-beta-D-manno-heptose biosynthesis in Paraburkholderia largidicola

Class: Nucleotide-sugar biosynthesis. Proteins placed by automatic annotation (unreviewed entries).

Sub-pathway: ADP-L-glycero-beta-D-manno-heptose from D-glycero-beta-D-manno-heptose 7-phosphate
Step 4 of 4: ADP-glyceromanno-heptose 6-epimerase (EC 5.1.3.20). Genes: hldD_1 (PPGU16_08230, A0A7I8BGH2), hldD_2 (PPGU16_24880, A0A7I8BMJ2)
  ADP-D-glycero-beta-D-manno-heptose = ADP-L-glycero-beta-D-manno-heptose [RHEA:17577]
